Glutathione metabolism - Chlamydia pecorum PV3056/3
KEGG pathway cpeo00480
Organism: Chlamydia pecorum PV3056/3 (Prokaryotes > Bacteria > Chlamydiota > Chlamydia)
Derived from the reference map by orthology, which does not show that the pathway is active here.
Class: Metabolism > Metabolism of other amino acids

## Reactions
- Cys-Gly => Glycine + L-Cysteine. Cys-Gly + H2O <=> L-Cysteine + Glycine (R00899, EC 3.4.11.1). Catalysed by leucyl aminopeptidase: CPE1_0398.
- R-S-Cysteinylglycine => S-Substituted L-cysteine + Glycine. R-S-Cysteinylglycine + H2O <=> S-Substituted L-cysteine + Glycine (R04951, EC 3.4.11.1). Catalysed by leucyl aminopeptidase: CPE1_0398.
- NADP+ => NADPH. 6-Phospho-D-gluconate + NADP+ <=> D-Ribulose 5-phosphate + CO2 + NADPH + H+ (R01528, EC 1.1.1.44). Catalysed by 6-phosphogluconate dehydrogenase: gnd (CPE1_0416).
- NADP+ => NADPH. beta-D-Glucose 6-phosphate + NADP+ <=> D-Glucono-1,5-lactone 6-phosphate + NADPH + H+ (R02736, EC 1.1.1.363, 1.1.1.49). Catalysed by glucose-6-phosphate 1-dehydrogenase: zwf (CPE1_0526).
